DNA damage response > homologous recombination repair (HR) > BRCC DNA-damage response complex > component BRCC45
Oryza brachyantha, MapMan bin assignment (PLAZA 5.0)

Identifier: 14.3.2.3
Parent bin: DNA damage response > homologous recombination repair (HR) > BRCC DNA-damage response complex

Genes assigned to this bin (1):
- OB06G35310
